# Dorso-ventral axis formation - Drosophila hydei
KEGG pathway dhe04320
Organism: Drosophila hydei (Eukaryotes > Animals > Insects > Diptera)
Projected from a reference pathway through KEGG orthologs, so not all of it need apply to this organism.
Class: Organismal Systems > Development and regeneration

## Interactions and regulation (reference wiring, genes placed by orthology)
  aos inhibits Egfr.
  Egfr activates drk.
  111592443 [RHO] acts indirectly on Egfr.
  Sos binds drk.
  Ras85D binds drk.
  Ras85D activates 111602415 [BRAF].
  111602415 [BRAF] phosphorylates Dsor1.
  Dsor1 phosphorylates rl.
  rl phosphorylates pnt.
  rl inhibits aop and Cf2.
  pnt inhibits br.
  111594196 [BRU] represses expression of 111600607 [GRK].
  111600607 [GRK] changes state to 111600607 [GRK].
  111600607 [GRK] activates Egfr.
  The complex of spir + capu activates fs(1)K10.
  fs(1)K10 acts indirectly on sqd.
  orb induces expression of 111600607 [GRK].

## Genes
  Egfr (111592533): epidermal growth factor receptor isoform X1 [K04361; EC 2.7.10.1]
  drk (111599694): protein enhancer of sevenless 2B [K04364]
  Sos (111594674): protein son of sevenless [K03099]
  Ras85D (111593326): ras-like protein 1 [K07827]
  111602415: raf homolog serine/threonine-protein kinase Raf isoform X1 [K04365; EC 2.7.11.1]
  Dsor1 (111598354): dual specificity mitogen-activated protein kinase kinase dSOR1 isoform X1 [K04368; EC 2.7.12.2]
  rl (111594679): mitogen-activated protein kinase ERK-A [K04371; EC 2.7.11.24]
  aop (111599357): ets DNA-binding protein pokkuri [K03211]
  Cf2 (111605472): chorion transcription factor Cf2 isoform X1 [K02215]
  111592443: protein rhomboid [K23461; EC 3.4.21.105]
  pnt (111596599): ETS-like protein pointed isoform X2 [K02678]
  br (111597481): broad-complex core protein isoforms 1/2/3/4/5 isoform X1 [K02174]
  aos (111604686): protein giant-lens [K02104]
  N (111601614): neurogenic locus Notch protein [K02599]
  111600607: protein gurken [K02447]
  111593000: beta-1,3-galactosyltransferase brn [K02175; EC 2.4.1.62, 2.4.1.-]
  enc (111601595): protein encore isoform X1 [K02360]
  orb (111596596): putative uncharacterized protein DDB_G0271606 isoform X1 [K02602]
  piwi (111592605): protein piwi [K02156]
  aub (111592645): protein aubergine [K02156]
  111594390: protein argonaute-3 isoform X1 [K02156]
  sqd (111605551): RNA-binding protein squid isoform X1 [K03102]
  111594196: CUGBP Elav-like family member 2 isoform X1 [K02177]
  fs(1)K10 (111596800): DNA-binding protein K10 [K02524]
  capu (111602169): protein cappuccino isoform X1 [K02184]
  spir (111601132): protein spire isoform X1 [K02098]
